Peptidoglycan biosynthesis in Aspergillus fischeri NRRL 181

Class: Cell wall biogenesis. Proteins placed by automatic annotation (unreviewed entries).

Member: UDP-N-acetylmuramate dehydrogenase (EC 1.3.1.98). Genes: NFIA_085070 (A1DGP7)
  UDP-N-acetyl-alpha-D-muramate + NADP(+) = UDP-N-acetyl-3-O-(1-carboxyvinyl)-alpha-D-glucosamine + NADPH + H(+) [RHEA:12248]
